GMP biosynthesis via salvage pathway in Ancylobacter rudongensis

Class: Purine metabolism. Proteins placed by automatic annotation (unreviewed entries).

Sub-pathway: GMP from guanine
Step 1 of 1: hypoxanthine phosphoribosyltransferase (EC 2.4.2.8); xanthine phosphoribosyltransferase (EC 2.4.2.22). Genes: gpt (SAMN05660859_0940, A0A1G4Q3I1)
  IMP + diphosphate = hypoxanthine + 5-phospho-alpha-D-ribose 1-diphosphate [RHEA:17973]
  GMP + diphosphate = guanine + 5-phospho-alpha-D-ribose 1-diphosphate [RHEA:25424]
  XMP + diphosphate = xanthine + 5-phospho-alpha-D-ribose 1-diphosphate [RHEA:10800]
